AMP biosynthesis via de novo pathway in Terrimesophilobacter mesophilus

Class: Purine metabolism. Proteins placed by automatic annotation (unreviewed entries).

Sub-pathway: AMP from IMP
Step 1 of 2: adenylosuccinate synthase (EC 6.3.4.4). Genes: purA (E3N84_07780, A0A4R8VCW4)
  IMP + L-aspartate + GTP = N(6)-(1,2-dicarboxyethyl)-AMP + GDP + phosphate + 2 H(+) [RHEA:15753]
